# Coenzyme metabolism > iron-sulfur cluster assembly machinery > cytosolic CIA system > transfer phase > assembly factor (MMS19)

Organism: Schrenkiella parvula
Source: MapMan bin assignment (PLAZA 5.0)

Genes assigned to this bin (1):
- Sp2g18530

Identifier: 7.11.3.2.3
Parent bin: Coenzyme metabolism > iron-sulfur cluster assembly machinery > cytosolic CIA system > transfer phase
